NAD(+) biosynthesis in Nonlabens arenilitoris

Class: Cofactor biosynthesis. Proteins placed by automatic annotation (unreviewed entries).

Sub-pathway: quinolinate from L-kynurenine
Step 1 of 3: kynurenine 3-monooxygenase (EC 1.14.13.9). Genes: kmo (BST92_03415, A0A2S7U8U9)
  L-kynurenine + NADPH + O2 + H(+) = 3-hydroxy-L-kynurenine + NADP(+) + H2O [RHEA:20545]
Step 2 of 3: kynureninase (EC 3.7.1.3). Genes: kynU (BST92_03410, A0A2S7U7T1)
  L-kynurenine + H2O = anthranilate + L-alanine + H(+) [RHEA:16813]
  3-hydroxy-L-kynurenine + H2O = 3-hydroxyanthranilate + L-alanine + H(+) [RHEA:25143]
Step 3 of 3: 3-hydroxyanthranilate 3,4-dioxygenase (EC 1.13.11.6). Genes: nbaC (BST92_05290, A0A2S7UAU7)
  3-hydroxyanthranilate + O2 = (2Z,4Z)-2-amino-3-carboxymuconate 6-semialdehyde [RHEA:17953]

Sub-pathway: nicotinate D-ribonucleotide from quinolinate
Step 1 of 1: nicotinate-nucleotide diphosphorylase (carboxylating) (EC 2.4.2.19). Genes: BST92_13130 (A0A2S7UET7)
  nicotinate beta-D-ribonucleotide + CO2 + diphosphate = quinolinate + 5-phospho-alpha-D-ribose 1-diphosphate + 2 H(+) [RHEA:12733]

Sub-pathway: deamido-NAD(+) from nicotinate D-ribonucleotide
Step 1 of 1: nicotinate-nucleotide adenylyltransferase (EC 2.7.7.18). Genes: nadD (BST92_06925, A0A2S7UB79)
  nicotinate beta-D-ribonucleotide + ATP + H(+) = deamido-NAD(+) + diphosphate [RHEA:22860]

Sub-pathway: NAD(+) from deamido-NAD(+) (ammonia route)
Step 1 of 1: NAD(+) synthase (EC 6.3.1.5). Genes: BST92_02935 (A0A2S7U7J1)
  deamido-NAD(+) + NH4(+) + ATP = AMP + diphosphate + NAD(+) + H(+) [RHEA:21188]
